Arginine biosynthesis - Rhodococcus rhodochrous
KEGG pathway rrt00220
Organism: Rhodococcus rhodochrous (Prokaryotes > Bacteria > Actinomycetota > Rhodococcus)
Derived from the reference map by orthology, which does not show that the pathway is active here.
Class: Metabolism > Amino acid metabolism

Ornithine biosynthesis, glutamate => ornithine (module M00028, complete in this genome):
1. L-Glutamate => N-Acetyl-L-glutamate. Acetyl-CoA + L-Glutamate <=> CoA + N-Acetyl-L-glutamate (R00259, EC 2.3.1.1). Catalysed by amino-acid N-acetyltransferase: argA (4535765_02005); glutamate N-acetyltransferase / amino-acid N-acetyltransferase: argJ_1 (4535765_02776), argJ_2 (4535765_04787); N-acetylglutamate synthase: 4535765_03858.
2. N-Acetyl-L-glutamate => N-Acetyl-L-glutamate 5-phosphate. ATP + N-Acetyl-L-glutamate <=> ADP + N-Acetyl-L-glutamate 5-phosphate (R02649, EC 2.7.2.8). Catalysed by acetylglutamate kinase: argB (4535765_02775).
3. N-Acetyl-L-glutamate 5-phosphate => N-Acetyl-L-glutamate 5-semialdehyde. N-Acetyl-L-glutamate 5-semialdehyde + Orthophosphate + NADP+ <=> N-Acetyl-L-glutamate 5-phosphate + NADPH + H+ (R03443, EC 1.2.1.38). Catalysed by N-acetyl-gamma-glutamyl-phosphate reductase: argC (4535765_02777).
4. N-Acetyl-L-glutamate 5-semialdehyde => N-Acetylornithine. N-Acetylornithine + 2-Oxoglutarate <=> N-Acetyl-L-glutamate 5-semialdehyde + L-Glutamate (R02283, EC 2.6.1.11). Catalysed by acetylornithine/N-succinyldiaminopimelate aminotransferase: argD (4535765_02774).
5. N-Acetylornithine <=> L-Ornithine. N-Acetylornithine + L-Glutamate <=> L-Ornithine + N-Acetyl-L-glutamate (R02282, EC 2.3.1.35). Catalysed by glutamate N-acetyltransferase / amino-acid N-acetyltransferase: argJ_1, argJ_2.

Arginine biosynthesis, ornithine => arginine (module M00844, complete in this genome):
1. Carbamoyl phosphate + L-Ornithine => L-Citrulline. Carbamoyl phosphate + L-Ornithine <=> Orthophosphate + L-Citrulline (R01398, EC 2.1.3.3). Catalysed by ornithine carbamoyltransferase: argF (4535765_02773).
2. L-Citrulline + L-Aspartate => N-(L-Arginino)succinate. ATP + L-Citrulline + L-Aspartate <=> AMP + Diphosphate + N-(L-Arginino)succinate (R01954, EC 6.3.4.5). Catalysed by argininosuccinate synthase: argG (4535765_02771).
3. N-(L-Arginino)succinate => L-Arginine + Fumarate. N-(L-Arginino)succinate <=> Fumarate + L-Arginine (R01086, EC 4.3.2.1). Catalysed by argininosuccinate lyase: argH (4535765_02770).

Ornithine-ammonia cycle (module M00978, partly present):
1. Ammonia => L-Glutamine. ATP + L-Glutamate + Ammonia <=> ADP + Orthophosphate + L-Glutamine (R00253, EC 6.3.1.2). Catalysed by glutamine synthetase: glnT (4535765_01841), glnA1 (4535765_03031), glnA2_1 (4535765_03036), glnA2_2 (4535765_03822).
2. L-Glutamine => Carbamoyl phosphate. 2 ATP + L-Glutamine + HCO3- + H2O <=> 2 ADP + Orthophosphate + L-Glutamate + Carbamoyl phosphate (R00575, EC 6.3.5.5). Catalysed by carbamoyl-phosphate synthase large subunit: carB (4535765_02184); carbamoyl-phosphate synthase small subunit: carA (4535765_02183).
3. Carbamoyl phosphate => L-Citrulline. Reaction R01398 (argF), as in step 1 of module M00844.
4. L-Citrulline => N-(L-Arginino)succinate. Reaction R01954 (argG), as in step 2 of module M00844.
5. N-(L-Arginino)succinate => L-Arginine. Reaction R01086 (argH), as in step 3 of module M00844.
6. L-Arginine => CO2 + Ammonia. Reaction R13308. No gene is listed for this step.

Further reactions:
L-Glutamate <=> Ammonia. L-Glutamate + NAD+ + H2O <=> 2-Oxoglutarate + Ammonia + NADH + H+ (R00243, EC 1.4.1.2, 1.4.1.3). Catalysed by glutamate dehydrogenase (NAD(P)+): dghA (4535765_01501); glutamate dehydrogenase: gdhB_1 (4535765_01796).
L-Glutamate <=> Ammonia. L-Glutamate + NADP+ + H2O <=> 2-Oxoglutarate + Ammonia + NADPH + H+ (R00248, EC 1.4.1.3, 1.4.1.4). Catalysed by glutamate dehydrogenase (NAD(P)+): dghA; glutamate dehydrogenase (NADP+): gdhA (4535765_01782).
L-Arginine <=> L-Citrulline. L-Arginine + H2O <=> L-Citrulline + Ammonia (R00552, EC 3.5.3.6). Catalysed by arginine deiminase: arcA (4535765_01073).
L-Glutamine => Ammonia. L-Glutamine + H2O <=> L-Glutamate + Ammonia (R00256, EC 3.5.1.2, 6.3.5.5). Catalysed by glutaminase: glsA (4535765_04812); carbamoyl-phosphate synthase large subunit: carB; carbamoyl-phosphate synthase small subunit: carA; phosphoribosylformylglycinamidine synthase subunit PurQ / glutaminase: purQ (4535765_00767).
Urea <=> Urea-1-carboxylate. ATP + Urea + HCO3- <=> ADP + Orthophosphate + Urea-1-carboxylate (R00774, EC 6.3.4.6). Catalysed by urea/guanidine carboxylase: 4535765_01457, accA1_3 (4535765_03780).
Urea-1-carboxylate => CO2. Urea-1-carboxylate + H2O <=> 2 CO2 + 2 Ammonia (R00005, EC 3.5.1.54). Catalysed by allophanate hydrolase: gatA_7 (4535765_03781).
Urea => Ammonia + HCO3-. Urea + 2 H2O <=> HCO3- + 2 Ammonia (R13420, EC 3.5.1.5). Catalysed by urease subunit alpha: ureC2 (4535765_02446); urease subunit beta: ureB (4535765_02447); urease subunit gamma: ureA1 (4535765_02448).
2-Oxoglutarate => L-Glutamate. L-Alanine + 2-Oxoglutarate <=> Pyruvate + L-Glutamate (R00258, EC 2.6.1.2). Catalysed by alanine-synthesizing transaminase: 4535765_04075.

Modules complete in this genome:
Ornithine biosynthesis, glutamate => ornithine (M00028)
Arginine biosynthesis, ornithine => arginine (M00844)
